684066.8 (emmamglass/ProbioticsAndWomensHealth): Nicotinate and nicotinamide metabolism
Organism: Streptococcus lactarius
15 reactions and 19 genes.
The model file names no subsystems; reactions are grouped by the subsystem or pathway that their identifiers have in BiGG, VMH, KEGG or MetaCyc, so a group may be only a fragment of its pathway.
Identifiers like pds:CAY62_08700 are KEGG genes, often of other species, which seem to stand in for this genome's matching genes.

1. NAD diphosphatase, EC 3.6.1.22, 3.6.1.9
   H2O + NAD => Nicotinamide ribonucleotide + AMP + 2 H+  (cytosol)
   Genes: pds:CAY62_08700 or svu:B1H20_24305

2. Nicotinamide ribonucleotide phosphohydrolase, EC 3.1.3.5
   H2O + Nicotinamide ribonucleotide <=> Phosphate + N-Ribosylnicotinamide  (cytosol)
   Genes: scf:Spaf_1712 or bih:BIP78_1623

3. N-Ribosylnicotinamide:orthophosphate ribosyltransferase, EC 2.4.2.1
   N-Ribosylnicotinamide + Phosphate <=> Nicotinamide + H+ + Ribose 1-phosphate  (cytosol)
   Genes: ssa:SSA_2046 or scp:HMPREF0833_10408 or scp:HMPREF0833_10411

4. Nicotinamidase, EC 3.5.1.19, 3.5.1.4
   H2O + Nicotinamide <=> NH3 + Niacin  (cytosol)
   Genes: tep:TepRe1_1603

5. Nicotinate D-ribonucleoside:orthophosphate ribosyltransferase, EC 2.4.2.1
   Nicotinate D-ribonucleoside + Phosphate <=> Niacin + H+ + Ribose 1-phosphate  (cytosol)
   Genes: ssa:SSA_2046 or scp:HMPREF0833_10408 or scp:HMPREF0833_10411

6. Nicotinate Phosphoribosyltransferase, EC 2.4.2.11
   PPi + Nicotinate ribonucleotide <=> PRPP + Niacin  (cytosol)
   Genes: scp:HMPREF0833_11997 or aaxa:NCTC10138_01451

7. ATP:N-ribosylnicotinamide 5'-phosphotransferase, EC 2.7.1.22
   ATP + N-Ribosylnicotinamide <=> ADP + H+ + Nicotinamide ribonucleotide  (cytosol)
   Genes: smf:Smon_0517 or scp:HMPREF0833_11353

8. Atp:Nicotinamide-Nucleotide Adenylyltransferase, Nucleus, EC 2.7.7.1, 2.7.7.18
   ATP + Nicotinamide ribonucleotide <=> NAD + PPi  (cytosol)
   Genes: smf:Smon_0517 or obj:EIO64_03080 or scp:HMPREF0833_10024 or mul:MUL_3692 or scp:HMPREF0833_11353

9. Nicotinamide-D-ribonucleotide amidohydrolase, EC 3.5.1.42
   H2O + Nicotinamide ribonucleotide <=> NH3 + Nicotinate ribonucleotide  (cytosol)
   Genes: sip:N597_08790

10. Deamino-NAD+ nucleotidohydrolase, EC 3.6.1.22, 3.6.1.9
   Deamido-NAD + H2O <=> Nicotinate ribonucleotide + AMP + 2 H+  (cytosol)
   Genes: pds:CAY62_08700 or svu:B1H20_24305

11. Nicotinate D-ribonucleotide phosphohydrolase, EC 3.1.3.5
   H2O + Nicotinate ribonucleotide => Phosphate + Nicotinate D-ribonucleoside  (cytosol)
   Genes: scf:Spaf_1712 or bih:BIP78_1623

12. Atp:Nicotinamide-Nucleotide Adenylyltransferase, Nucleus, EC 2.7.7.1, 2.7.7.18
   ATP + Nicotinate ribonucleotide => PPi + Deamido-NAD  (cytosol)
   Genes: smf:Smon_0517 or obj:EIO64_03080 or scp:HMPREF0833_10024 or mul:MUL_3692 or scp:HMPREF0833_11353

13. Nad(+) Synthetase, EC 6.3.1.5, 6.3.5.1
   ATP + NH3 + Deamido-NAD => NAD + PPi + AMP + 2 H+  (cytosol)
   Genes: scp:HMPREF0833_11998

14. Rxnbwi-19.X, EC 2.7.1.23
   ATP + NAD <=> NADP + ADP + H+  (cytosol)
   Genes: scp:HMPREF0833_10452

15. Maleamate Amidohydrolase, EC 3.5.1.107
   Maleate + NH3 <=> Maleamate + H2O  (cytosol)
   Genes: mhyd:GTQ55_10270